Organism: Citrus clementina
Source: MapMan bin assignment (PLAZA 5.0)

Genes assigned to this bin (1):
- LOC18054251 (trafficking protein particle complex subunit 5)

MapMan bin: Vesicle trafficking > ER export trafficking > vesicle tethering > TRAPP-I tethering complex > component TRAPPC5/TRS31
Identifier: 22.1.3.1.5
Parent bin: Vesicle trafficking > ER export trafficking > vesicle tethering > TRAPP-I tethering complex
